ecModel_batch_improved (Yeast-Species-GEMs, ec_Lachancea_thermotolerans_GEM): Alanine, aspartate and glutamate metabolism
Organism: Lachancea thermotolerans
43 reactions and 25 genes.

1. alanine glyoxylate aminotransferase, EC 2.6.1.44
   glyoxylate + L-alanine -> L-glycine + pyruvate  (cytoplasm)
   Genes: C5DNN3_LACTC

2. adenylosuccinate lyase (AICAR) (No1)
   5'-phosphoribosyl-4-(N-succinocarboxamide)-5-aminoimidazole + 0.00015964 prot_C5DBK4 -> AICAR + fumarate  (cytoplasm)
   Genes: C5DBK4_LACTC

3. argininosuccinate lyase (reversible), EC 4.3.2.1
   fumarate + L-arginine -> (N(omega)-L-arginino)succinic acid  (cytoplasm)
   Genes: C5E3F6_LACTC or C5DNS0_LACTC

4. argininosuccinate lyase, EC 4.3.2.1
   (N(omega)-L-arginino)succinic acid -> fumarate + L-arginine  (cytoplasm)
   Genes: C5E3F6_LACTC or C5DNS0_LACTC

5. adenylosuccinate lyase (reversible) (No1)
   AMP + fumarate + 0.00015964 prot_C5DBK4 -> adenylo-succinate  (cytoplasm)
   Genes: C5DBK4_LACTC

6. adenylosuccinate lyase (No1)
   adenylo-succinate + 0.00015964 prot_C5DBK4 -> AMP + fumarate  (cytoplasm)
   Genes: C5DBK4_LACTC

7. argininosuccinate synthase (reversible), EC 6.3.4.5
   (N(omega)-L-arginino)succinic acid + AMP + diphosphate + H+ -> ATP + L-aspartate + L-citrulline  (cytoplasm)
   Genes: C5DKQ5_LACTC

8. argininosuccinate synthase, EC 6.3.4.5
   ATP + L-aspartate + L-citrulline -> (N(omega)-L-arginino)succinic acid + AMP + diphosphate + H+  (cytoplasm)
   Genes: C5DKQ5_LACTC

9. asparagine synthase (glutamine-hydrolysing), EC 6.3.5.4
   ATP + H2O + L-aspartate + L-glutamine -> AMP + diphosphate + H+ + L-asparagine + L-glutamate  (cytoplasm)
   Genes: C5DJ95_LACTC

10. L-asparaginase, EC 3.5.1.1
   H2O + L-asparagine -> ammonium + L-aspartate  (cytoplasm)
   Genes: C5E3N2_LACTC

11. aspartate carbamoyltransferase, EC 2.1.3.2, 6.3.5.5
   carbamoyl phosphate + L-aspartate -> H+ + N-carbamoyl-L-aspartate + phosphate  (cytoplasm)
   Genes: C5DKM3_LACTC or C5DH54_LACTC

12. adenylosuccinate synthase (No1)
   GTP + IMP + L-aspartate + 5.0505e-05 prot_C5DD42 -> adenylo-succinate + GDP + 2 H+ + phosphate  (cytoplasm)
   Genes: PURA_LACTC

13. aspartate transaminase (arm)
   2-oxoglutarate + L-aspartate -> pmet_r_0216  (cytoplasm)
   Genes: C5DGC6_LACTC or C5DGI0_LACTC

14. aspartate transaminase (No1)
   pmet_r_0216 + 8.6266e-07 prot_C5DGC6 -> L-glutamate + oxaloacetate  (cytoplasm)
   Genes: C5DGC6_LACTC

15. glutamate decarboxylase (No1)
   H+ + L-glutamate + 3.6075e-05 prot_C5DIP3 -> CO2 + gamma-aminobutyrate  (cytoplasm)
   Genes: C5DIP3_LACTC

16. 4-aminobutyrate transaminase, EC 2.6.1.19
   2-oxoglutarate + gamma-aminobutyrate -> L-glutamate + succinic semialdehyde  (cytoplasm)
   Genes: C5E2Z1_LACTC

17. glutamate dehydrogenase (NAD) (No1)
   H2O + L-glutamate + NAD + 1.1574e-05 prot_C5DD00 -> 2-oxoglutarate + ammonium + H+ + NADH  (cytoplasm)
   Genes: C5DD00_LACTC

18. glutamate dehydrogenase (NADP), EC 1.4.1.4
   2-oxoglutarate + ammonium + H+ + NADPH -> H2O + L-glutamate + NADP(+)  (cytoplasm)
   Genes: C5DFW7_LACTC

19. glutamine synthetase (No1)
   ammonium + ATP + L-glutamate + 3.9124e-05 prot_C5DKV3 -> ADP + H+ + L-glutamine + phosphate  (cytoplasm)
   Genes: C5DKV3_LACTC

20. carbamoyl-phosphate synthase (glutamine-hydrolysing), EC 2.1.3.2, 6.3.5.5
   2 ATP + bicarbonate + H2O + L-glutamine -> 2 ADP + carbamoyl phosphate + 2 H+ + L-glutamate + phosphate  (cytoplasm)
   Genes: (C5DKM3_LACTC and C5E3N8_LACTC) or (C5DH54_LACTC and C5E3N8_LACTC)

21. aspartate transaminase (reversible) (arm)
   L-glutamate + oxaloacetate -> pmet_r_0216_REV  (cytoplasm)
   Genes: C5DGC6_LACTC or C5DGI0_LACTC

22. aspartate transaminase (reversible) (No1)
   4.8393e-07 prot_C5DGC6 + pmet_r_0216_REV -> 2-oxoglutarate + L-aspartate  (cytoplasm)
   Genes: C5DGC6_LACTC

23. glutamate synthase (NADH2), EC 1.4.1.14
   2-oxoglutarate + H+ + L-glutamine + NADH -> 2 L-glutamate + NAD  (cytoplasm)
   Genes: C5DCP3_LACTC

24. L-erythro-4-hydroxyglutamate:2-oxoglutarate aminotransferase (No1)
   2-oxoglutarate + erythro-4-hydroxy-L-glutamic acid + 8.6266e-07 prot_C5DGC6 -> 4-hydroxy-2-oxoglutarate + L-glutamate  (cytoplasm)
   Genes: C5DGC6_LACTC

25. aspartate transaminase (reversible) (No2)
   4.8393e-07 prot_C5DGI0 + pmet_r_0216_REV -> 2-oxoglutarate + L-aspartate  (cytoplasm)
   Genes: C5DGI0_LACTC

26. glutamine-fructose-6-phosphate transaminase, EC 2.6.1.16
   D-fructose 6-phosphate + L-glutamine -> alpha-D-glucosamine 6-phosphate + L-glutamate  (cytoplasm)
   Genes: C5DGI2_LACTC

27. phosphoribosylpyrophosphate amidotransferase (No1)
   H2O + L-glutamine + PRPP + 0.0023148 prot_C5DD99 -> 5-phosphoribosylamine + diphosphate + L-glutamate  (cytoplasm)
   Genes: C5DD99_LACTC

28. succinate-semialdehyde dehydrogenase (NADP), EC 1.2.1.16
   H2O + NADP(+) + succinic semialdehyde -> 2 H+ + NADPH + succinate  (cytoplasm)
   Genes: C5DND8_LACTC or C5E2W1_LACTC

29. aspartate transaminase (No2)
   pmet_r_0216 + 8.6266e-07 prot_C5DGI0 -> L-glutamate + oxaloacetate  (cytoplasm)
   Genes: C5DGI0_LACTC

30. L-alanine transaminase, EC 2.6.1.2
   2-oxoglutarate + L-alanine -> L-glutamate + pyruvate  (mitochondrion)
   Genes: C5DN28_LACTC

31. L-alanine transaminase (reversible), EC 2.6.1.2
   L-glutamate + pyruvate -> 2-oxoglutarate + L-alanine  (mitochondrion)
   Genes: C5DN28_LACTC

32. L-erythro-4-hydroxyglutamate:2-oxoglutarate aminotransferase (No1)
   2-oxoglutarate [mitochondrion] + erythro-4-hydroxy-L-glutamic acid [mitochondrion] + 8.6266e-07 prot_C5DGI0 [cytoplasm] -> 4-hydroxy-2-oxoglutarate [mitochondrion] + L-glutamate [mitochondrion]
   Genes: C5DGI0_LACTC

33. aspartate transaminase (No1)
   L-glutamate [mitochondrion] + oxaloacetate [mitochondrion] + 4.8393e-07 prot_C5DGI0 [cytoplasm] -> 2-oxoglutarate [mitochondrion] + L-aspartate [mitochondrion]
   Genes: C5DGI0_LACTC

34. 1-pyrroline-5-carboxylate dehydrogenase (reversible) (No1)
   H+ [mitochondrion] + L-glutamate [mitochondrion] + NADH [mitochondrion] + 0.00018519 prot_C5DM60 [cytoplasm] -> 1-pyrroline-5-carboxylate [mitochondrion] + 2 H2O [mitochondrion] + NAD [mitochondrion]
   Genes: C5DM60_LACTC

35. 1-pyrroline-5-carboxylate dehydrogenase (No1)
   1-pyrroline-5-carboxylate [mitochondrion] + 2 H2O [mitochondrion] + NAD [mitochondrion] + 0.00018519 prot_C5DM60 [cytoplasm] -> H+ [mitochondrion] + L-glutamate [mitochondrion] + NADH [mitochondrion]
   Genes: C5DM60_LACTC

36. aspartate transaminase (No1)
   2-oxoglutarate [peroxisome] + L-aspartate [peroxisome] + 8.6266e-07 prot_C5DGC6 [cytoplasm] -> L-glutamate [peroxisome] + oxaloacetate [peroxisome]
   Genes: C5DGC6_LACTC

37. tyrosine transaminase (No1)
   3-(4-hydroxyphenyl)pyruvate [peroxisome] + L-glutamate [peroxisome] + 1.9841e-05 prot_C5DGC6 [cytoplasm] -> 2-oxoglutarate [peroxisome] + L-tyrosine [peroxisome]
   Genes: C5DGC6_LACTC

38. L-erythro-4-hydroxyglutamate:2-oxoglutarate aminotransferase (No1)
   2-oxoglutarate [peroxisome] + erythro-4-hydroxy-L-glutamic acid [peroxisome] + 8.6266e-07 prot_C5DGC6 [cytoplasm] -> 4-hydroxy-2-oxoglutarate [peroxisome] + L-glutamate [peroxisome]
   Genes: C5DGC6_LACTC

39. aspartate transaminase (reversible) (No1)
   L-glutamate [peroxisome] + oxaloacetate [peroxisome] + 4.8393e-07 prot_C5DGC6 [cytoplasm] -> 2-oxoglutarate [peroxisome] + L-aspartate [peroxisome]
   Genes: C5DGC6_LACTC

40. L-1-pyrroline-3-hydroxy-5-carboxylate dehydrogenase (No1)
   1-pyrroline-3-hydroxy-5-carboxylic acid [mitochondrion] + 2 H2O [mitochondrion] + NAD [mitochondrion] + 0.00018519 prot_C5DM60 [cytoplasm] -> erythro-4-hydroxy-L-glutamic acid [mitochondrion] + H+ [mitochondrion] + NADH [mitochondrion]
   Genes: C5DM60_LACTC

41. L-1-pyrroline-3-hydroxy-5-carboxylate dehydrogenase (reversible) (No1)
   erythro-4-hydroxy-L-glutamic acid [mitochondrion] + H+ [mitochondrion] + NADH [mitochondrion] + 0.00018519 prot_C5DM60 [cytoplasm] -> 1-pyrroline-3-hydroxy-5-carboxylic acid [mitochondrion] + 2 H2O [mitochondrion] + NAD [mitochondrion]
   Genes: C5DM60_LACTC

42. L-4-hydroxyglutamate semialdehyde dehydrogenase (reversible) (No1)
   erythro-4-hydroxy-L-glutamic acid [mitochondrion] + 2 H+ [mitochondrion] + NADH [mitochondrion] + 0.00018519 prot_C5DM60 [cytoplasm] -> H2O [mitochondrion] + L-4-hydroxyglutamic semialdehyde [mitochondrion] + NAD [mitochondrion]
   Genes: C5DM60_LACTC

43. L-4-hydroxyglutamate semialdehyde dehydrogenase (No1)
   H2O [mitochondrion] + L-4-hydroxyglutamic semialdehyde [mitochondrion] + NAD [mitochondrion] + 0.00018519 prot_C5DM60 [cytoplasm] -> erythro-4-hydroxy-L-glutamic acid [mitochondrion] + 2 H+ [mitochondrion] + NADH [mitochondrion]
   Genes: C5DM60_LACTC

Genes: C5E2Z1_LACTC, C5DNN3_LACTC, C5E3F6_LACTC, C5DNS0_LACTC, C5DKQ5_LACTC, C5DJ95_LACTC, C5DKM3_LACTC, C5DH54_LACTC, C5E3N8_LACTC, C5DFW7_LACTC, C5DCP3_LACTC, C5DGI2_LACTC, C5DN28_LACTC, C5E3N2_LACTC, C5DND8_LACTC, C5E2W1_LACTC, C5DM60_LACTC, C5DBK4_LACTC, PURA_LACTC, C5DGC6_LACTC, C5DGI0_LACTC, C5DIP3_LACTC, C5DD00_LACTC, C5DKV3_LACTC, C5DD99_LACTC